EMBL GEMs Oleibacter marinus DSM 24913: Transport, Outer Membrane Porin
Organism: Oleibacter marinus DSM 24913
65 reactions and 5 genes.
The model file names no subsystems; reactions are grouped by the subsystem or pathway that their identifiers have in BiGG, VMH, KEGG or MetaCyc, so a group may be only a fragment of its pathway.

1. D Glycerate 2 phosphate transport via diffusion extracellular to periplasm (2PGtex)
   D-Glycerate 2-phosphate [extracellular space] ⇌ D-Glycerate 2-phosphate [periplasm]
   Genes: WP_076515329.1

2. 3 Phospho D glycerate transport via diffusion extracellular to periplasm (3PGtex)
   3-Phospho-D-glycerate [extracellular space] ⇌ 3-Phospho-D-glycerate [periplasm]
   Genes: WP_076515329.1

3. Cisaconitat transport via diffusion extracellular to periplasm (ACONCtex)
   Cis-Aconitate [extracellular space] ⇌ Cis-Aconitate [periplasm]
   Genes: WP_076515329.1

4. Acetate transport via diffusion (extracellular to periplasm) (ACtex)
   Acetate [extracellular space] ⇌ Acetate [periplasm]
   Genes: WP_068434591.1 or WP_076515597.1

5. Allantoin transport via diffusion (extracellular to periplasm) (ALLTNtex)
   Allantoin [extracellular space] ⇌ Allantoin [periplasm]

6. GlcNAc-anhMurNAc transport via diffusion (extracellular to periplasm) (ANHGMtex)
   N-Acetyl-D-glucosamine(anhydrous)N-Acetylmuramic acid [extracellular space] ⇌ N-Acetyl-D-glucosamine(anhydrous)N-Acetylmuramic acid [periplasm]

7. L-asparagine transport via diffusion (extracellular to periplasm) (ASNtex)
   L-Asparagine [extracellular space] ⇌ L-Asparagine [periplasm]

8. Arsenite transport via diffusion (extracellular to periplasm) (ASO3tex)
   Arsenite [extracellular space] ⇌ Arsenite [periplasm]

9. Butyrate transport via diffusion (extracellular to periplasm) (BUTtex)
   Butyrate (n-C4:0) [extracellular space] ⇌ Butyrate (n-C4:0) [periplasm]
   Genes: WP_068434591.1 or WP_076515597.1

10. Calcium (Ca+2) transport via diffusion (extracellular to periplasm) (CA2tex), EC 3.6.3.8
   Calcium [extracellular space] ⇌ Calcium [periplasm]
   Genes: WP_068434591.1 or WP_076515597.1

11. Cadmium (Cd+2) transport via diffusion (extracellular to periplasm) (CD2tex)
   Cadmium [extracellular space] ⇌ Cadmium [periplasm]
   Genes: WP_068434591.1 or WP_076515597.1

12. Choline transport via diffusion (extracellular to periplasm) (CHLtex)
   Choline [extracellular space] ⇌ Choline [periplasm]

13. Cellobiose transport transport via diffusion extracellular to periplasm (CLBtex)
   Cellobiose [extracellular space] ⇌ Cellobiose [periplasm]
   Genes: WP_076515329.1

14. Cellobiose transport via permease (CLBtpp)
   Cellobiose [periplasm] → Cellobiose [cytosol]

15. Chloride (Cl-1) transport via diffusion (extracellular to periplasm) (CLtex)
   Chloride [extracellular space] ⇌ Chloride [periplasm]
   Genes: WP_068434591.1 or WP_076515597.1

16. CO2 transport via diffusion (extracellular to periplasm) (CO2tex)
   CO2 [extracellular space] ⇌ CO2 [periplasm]
   Genes: WP_068434591.1 or WP_076515597.1

17. Cobalt (Co+2) transport via diffusion (extracellular to periplasm) (COBALT2tex)
   Co2+ [extracellular space] ⇌ Co2+ [periplasm]
   Genes: WP_068434591.1 or WP_076515597.1

18. Copper (Cu+2) transport via diffusion (extracellular to periplasm) (CU2tex)
   Cu2+ [extracellular space] ⇌ Cu2+ [periplasm]
   Genes: WP_068434591.1 or WP_076515597.1

19. D-Alanine transport via diffusion (extracellular to periplasm) (DALAtex)
   D-Alanine [extracellular space] ⇌ D-Alanine [periplasm]

20. D-arabinose transport via diffusion (extracellular to periplasm) (DARBtex)
   D Arabinose [extracellular space] ⇌ D Arabinose [periplasm]
   Genes: WP_076515329.1

21. Decanoate transport via diffusion (extracellular to periplasm) (DCAtex)
   Decanoate (n-C10:0) [extracellular space] ⇌ Decanoate (n-C10:0) [periplasm]

22. Deoxyribose transport via diffusion extracellular to periplasm (DRIBtex)
   Deoxyribose [extracellular space] ⇌ Deoxyribose [periplasm]
   Genes: WP_076515329.1

23. Ethanol transport via diffusion (extracellular to periplasm) (ETOHtex)
   Ethanol [extracellular space] ⇌ Ethanol [periplasm]
   Genes: WP_068434591.1 or WP_076515597.1

24. Iron (II) transport via diffusion (extracellular to periplasm) (FE2tex)
   Fe2+ [extracellular space] ⇌ Fe2+ [periplasm]
   Genes: WP_068434591.1 or WP_076515597.1

25. Iron (III) transport via diffusion (extracellular to periplasm) (FE3tex)
   Fe3+ [extracellular space] ⇌ Fe3+ [periplasm]
   Genes: WP_068434591.1 or WP_076515597.1

26. Formamide transport via diffusion extracellular to periplasm (FOAMtex)
   Formamide [extracellular space] ⇌ Formamide [periplasm]
   Genes: WP_076515329.1

27. Formate transport via diffusion (extracellular to periplasm) (FORtex)
   Formate [extracellular space] ⇌ Formate [periplasm]
   Genes: WP_068434591.1 or WP_076515597.1

28. Glycero-3-phosphoethanolamine transport via diffusion (extracellular to periplasm) (G3PEtex)
   Sn-Glycero-3-phosphoethanolamine [extracellular space] ⇌ Sn-Glycero-3-phosphoethanolamine [periplasm]

29. D-gluconate transport via diffusion (extracellular to periplasm) (GLCNtex)
   D-Gluconate [extracellular space] ⇌ D-Gluconate [periplasm]

30. Glucose transport via diffusion (extracellular to periplasm) (GLCtex)
   D-Glucose [extracellular space] ⇌ D-Glucose [periplasm]

31. Glycerol transport via diffusion (extracellular to periplasm) (GLYCtex)
   Glycerol [extracellular space] ⇌ Glycerol [periplasm]
   Genes: WP_068434591.1 or WP_076515597.1

32. Glutathione transport via diffusion (extracellular to periplasm) (GTHRDtex)
   Reduced glutathione [extracellular space] ⇌ Reduced glutathione [periplasm]

33. H2O transport via diffusion (extracellular to periplasm) (H2Otex)
   H2O [extracellular space] ⇌ H2O [periplasm]
   Genes: WP_068434591.1 or WP_076515597.1 or WP_076516826.1 or WP_076517626.1 (can also be spontaneous)

34. H2s transport via diffusion (extracellular to periplasm) (H2Stex)
   Hydrogen sulfide [extracellular space] ⇌ Hydrogen sulfide [periplasm]

35. Hydrogen transport via diffusion (extracellular to periplasm) (H2tex)
   H2 [extracellular space] ⇌ H2 [periplasm]
   Genes: WP_068434591.1 or WP_076515597.1

36. Proton transport via diffusion (extracellular to periplasm) (Htex)
   H+ [extracellular space] ⇌ H+ [periplasm]
   Genes: WP_068434591.1 or WP_076515597.1

37. Hypoxanthine transport via diffusion (extracellular to periplasm) (HYXNtex)
   Hypoxanthine [extracellular space] ⇌ Hypoxanthine [periplasm]
   Genes: WP_068434591.1 or WP_076515597.1

38. Citrate transport via diffusion extracellular to periplasm (ICITtex)
   Isocitrate [extracellular space] ⇌ Isocitrate [periplasm]
   Genes: WP_076515329.1

39. L-isoleucine transport via diffusion (extracellular to periplasm) (ILEtex)
   L-Isoleucine [extracellular space] ⇌ L-Isoleucine [periplasm]
   Genes: WP_068434591.1 or WP_076515597.1

40. Potassium transport via diffusion (extracellular to periplasm) (Ktex)
   Potassium [extracellular space] ⇌ Potassium [periplasm]
   Genes: WP_068434591.1 or WP_076515597.1

41. L-leucine transport via diffusion (extracellular to periplasm) (LEUtex)
   L-Leucine [extracellular space] ⇌ L-Leucine [periplasm]
   Genes: WP_068434591.1 or WP_076515597.1

42. Melibiose transport via diffusion (extracellular to periplasm) (MELIBtex)
   Melibiose [extracellular space] ⇌ Melibiose [periplasm]

43. Methanol transport via diffusion (extracellular to periplasm) (MEOHtex)
   Methanol [extracellular space] ⇌ Methanol [periplasm]
   Genes: WP_068434591.1 or WP_076515597.1

44. Magnesium (Mg+2) transport via diffusion (extracellular to periplasm) (MG2tex)
   Magnesium [extracellular space] ⇌ Magnesium [periplasm]
   Genes: WP_068434591.1 or WP_076515597.1

45. Manganese (Mn+2) transport via diffusion (extracellular to periplasm) (MNtex)
   Mn2+ [extracellular space] ⇌ Mn2+ [periplasm]
   Genes: WP_068434591.1 or WP_076515597.1

46. Molybdate transport via diffusion (extracellular to periplasm) (MOBDtex)
   Molybdate [extracellular space] ⇌ Molybdate [periplasm]
   Genes: WP_068434591.1 or WP_076515597.1

47. Sodium transport via diffusion (extracellular to periplasm) (NAtex)
   Sodium [extracellular space] ⇌ Sodium [periplasm]
   Genes: WP_068434591.1 or WP_076515597.1

48. Ammonia transport via diffusion (extracellular to periplasm) (NH4tex)
   Ammonium [extracellular space] ⇌ Ammonium [periplasm]
   Genes: WP_068434591.1 or WP_076515597.1 (can also be spontaneous)

49. Nickel transport via diffusion (extracellular to periplasm) (NI2tex)
   Nickel [extracellular space] ⇌ Nickel [periplasm]
   Genes: WP_068434591.1 or WP_076515597.1

50. Nitrite transport via diffusion (extracellular to periplasm) (NO2tex)
   Nitrite [extracellular space] ⇌ Nitrite [periplasm]
   Genes: WP_068434591.1 or WP_076515597.1

51. Nitrate transport via diffusion (extracellular to periplasm) (NO3tex)
   Nitrate [extracellular space] ⇌ Nitrate [periplasm]
   Genes: WP_068434591.1 or WP_076515597.1

52. Oxaloacetate transport via diffusion extracellular to periplasm (OAAtex), EC 5.3.2.2
   Oxaloacetate [extracellular space] ⇌ Oxaloacetate [periplasm]
   Genes: WP_076515329.1

53. Octanoate transport via diffusion (extracellular to periplasm) (OCTAtex)
   Octanoate (n-C8:0) [extracellular space] ⇌ Octanoate (n-C8:0) [periplasm]

54. Phosphate transport via diffusion (extracellular to periplasm) (PItex)
   Phosphate [extracellular space] ⇌ Phosphate [periplasm]
   Genes: WP_068434591.1 or WP_076515597.1

55. Propionate transport via diffusion (PPAtex)
   Propionate (n-C3:0) [extracellular space] ⇌ Propionate (n-C3:0) [periplasm]
   Genes: WP_068434591.1 or WP_076515597.1

56. L-Prolinylglycine transport via diffusion (extracellular to periplasm) (PROGLYtex)
   L-Prolinylglycine [extracellular space] ⇌ L-Prolinylglycine [periplasm]

57. Pyruvate transport via diffusion (extracellular to periplasm) (PYRtex)
   Pyruvate [extracellular space] ⇌ Pyruvate [periplasm]
   Genes: WP_068434591.1 or WP_076515597.1

58. Raffinose transport transport via diffusion extracellular to periplasm (RAFFtex)
   Raffinose [extracellular space] ⇌ Raffinose [periplasm]
   Genes: WP_076515329.1

59. Sulfite transport via diffusion (extracellular to periplasm) (SO3tex)
   Sulfite [extracellular space] ⇌ Sulfite [periplasm]
   Genes: WP_068434591.1 or WP_076515597.1

60. Sulfate transport via diffusion (extracellular to periplasm) (SO4tex)
   Sulfate [extracellular space] ⇌ Sulfate [periplasm]
   Genes: WP_068434591.1 or WP_076515597.1

61. Taurine transport via diffusion (extracellular to periplasm) (TAURtex)
   Taurine [extracellular space] ⇌ Taurine [periplasm]
   Genes: WP_068434591.1 or WP_076515597.1

62. Tetrathionate transport via diffusion extracellular to periplasm (TETtex)
   Tetrathionate [extracellular space] ⇌ Tetrathionate [periplasm]
   Genes: WP_076515329.1

63. Thiosulfate transport via diffusion (extracellular to periplasm) (TSULtex)
   Thiosulfate [extracellular space] ⇌ Thiosulfate [periplasm]
   Genes: WP_068434591.1 or WP_076515597.1

64. L-valine transport via diffusion (extracellular to periplasm) (VALtex)
   L-Valine [extracellular space] ⇌ L-Valine [periplasm]
   Genes: WP_068434591.1 or WP_076515597.1

65. Zinc (Zn+2) transport via diffusion (extracellular to periplasm) (Zn2tex)
   Zinc [extracellular space] ⇌ Zinc [periplasm]
   Genes: WP_068434591.1 or WP_076515597.1

Genes: WP_076515329.1, WP_068434591.1, WP_076515597.1, WP_076516826.1, WP_076517626.1